# Protein homeostasis > ubiquitin-proteasome system > N-degron pathways > Ac/N-degron pathway > Doa10 E3 ubiquitin ligase complex > E2 ubiquitin-conjugating component Ubc32

Organism: Miscanthus sinensis
Source: MapMan bin assignment (PLAZA 5.0)

Genes assigned to this bin (2):
- Misin02G368200
- Misin01G382000

Identifier: 19.2.1.1.1.2
Parent bin: Protein homeostasis > ubiquitin-proteasome system > N-degron pathways > Ac/N-degron pathway > Doa10 E3 ubiquitin ligase complex
